Organism: Priestia veravalensis. Proteins placed by automatic annotation (unreviewed entries).

Member: glutathione gamma-glutamate hydrolase (EC 3.4.19.13); gamma-glutamyltransferase (EC 2.3.2.2). Genes: AS180_12915 (A0A0V8JK71)
  an S-substituted glutathione + H2O = an S-substituted L-cysteinylglycine + L-glutamate [RHEA:59468]
  glutathione + H2O = L-cysteinylglycine + L-glutamate [RHEA:28807]
  an N-terminal (5-L-glutamyl)-[peptide] + an alpha-amino acid = 5-L-glutamyl amino acid + an N-terminal L-alpha-aminoacyl-[peptide] [RHEA:23904]

Pathway: glutathione metabolism (sulfur metabolism) in Priestia veravalensis.
